MapMan bin: signalling > MAP kinases;signalling > receptor kinases > misc;signalling > receptor kinases > wheat LRK10 like;signalling > receptor kinases > leucine rich repeat X;signalling
Species: Chlamydomonas reinhardtii
Database: MapMan bin assignment (MapMan 3, JGI v5.5)
Parent bin: signalling > MAP kinases;signalling > receptor kinases > misc;signalling > receptor kinases > wheat LRK10 like;signalling > receptor kinases
Child terms with annotated genes: signalling > MAP kinases;signalling > receptor kinases > misc;signalling > receptor kinases > wheat LRK10 like;signalling > receptor kinases > leucine rich repeat X;signalling > receptor kinases (1)

signalling > MAP kinases;signalling > receptor kinases > misc;signalling > receptor kinases > wheat LRK10 like;signalling > receptor kinases > leucine rich repeat X;signalling > receptor kinases (1):
CHLRE_03g144011v5
